One subsystem of Gut microbiome atlas model msp_0251, a genome-scale metabolic model of unclassified Prevotella (metagenomic species pangenome msp_0251): 3 reactions.
The model file names no subsystems; reactions are grouped by the subsystem or pathway that their identifiers have in BiGG, VMH, KEGG or MetaCyc, so a group may be only a fragment of its pathway.

1. Biotin:CoA ligase (AMP-forming), EC 6.2.1.11, 6.3.4.9, 6.3.4.10, 6.3.4.11, 6.3.4.15
   PPi + Biotinyl-5-AMP => ATP + H+ + BIOT  (cytosol)

2. 6-Carboxyhexanoyl-CoA:L-alanine C-carboxyhexanoyltransferase, EC 2.3.1.47
   L-Alanine + H+ + Pimeloyl-CoA => CoA + CO2 + 8-Amino-7-oxononanoate  (cytosol)

3. Biotinyl-5'-AMP:apo-[carboxylase] ligase (AMP-forming), EC 6.3.4.9, 6.3.4.10, 6.3.4.11, 6.3.4.15
   Biotinyl-5-AMP + Apo-[carboxylase] => AMP + Holo-[carboxylase]  (cytosol)

Subsystem: Biotin metabolism